RNA polymerase - Candidatus Azobacteroides pseudotrichonymphae
KEGG pathway aps03020
Organism: Candidatus Azobacteroides pseudotrichonymphae (Prokaryotes > Bacteria > Bacteroidota > Azobacteroides)
The steps and any description are KEGG's general ones. This genome's genes are matched to them by orthology.
Class: Genetic Information Processing > Transcription

Genes
- CFPG_006: DNA-directed RNA polymerase beta subunit [K03043; EC 2.7.7.6]
- CFPG_005: DNA-directed RNA polymerase beta' subunit [K03046; EC 2.7.7.6]
- CFPG_069: DNA-directed RNA polymerase alpha subunit [K03040; EC 2.7.7.6]
